EMBL GEMs Clostridium hungatei DSM 14427: Valine, leucine, and isoleucine metabolism
Organism: Clostridium hungatei DSM 14427
14 reactions and 15 genes.
The model file names no subsystems; reactions are grouped by the subsystem or pathway that their identifiers have in BiGG, VMH, KEGG or MetaCyc, so a group may be only a fragment of its pathway.

- 2-Oxobutanoate + H+ + Pyruvate -> (S)-2-Aceto-2-hydroxybutanoate + CO2 in the cytosol. 2-aceto-2-hydroxybutanoate synthase (EC 2.2.1.6), encoded by (WP_080063796.1 and WP_080065389.1) or (WP_080063796.1 and WP_080066091.1).
- (S)-2-Aceto-2-hydroxybutanoate + H+ + NADPH <-> (R)-2,3-Dihydroxy-3-methylpentanoate + NADP+ in the cytosol. Ketol-acid reductoisomerase (2-Acetolactate) (EC 1.1.1.86), encoded by WP_080066090.1.
- (R)-2,3-Dihydroxy-3-methylpentanoate -> (S)-3-Methyl-2-oxopentanoate + H2O in the cytosol. Dihydroxy-acid dehydratase (2,3-dihydroxy-3-methylpentanoate) (EC 4.2.1.9), encoded by WP_080063797.1.
- 2-Oxoglutarate + L-Isoleucine <-> (S)-3-Methyl-2-oxopentanoate + L-Glutamate in the cytosol. Isoleucine transaminase (EC 2.6.1.42), encoded by WP_080065917.1 or WP_080066597.1.
- 2-Oxoglutarate + L-Leucine <-> 4-Methyl-2-oxopentanoate + L-Glutamate in the cytosol. Leucine transaminase (EC 2.6.1.67), encoded by WP_080065917.1 or WP_080066597.1.
- 2-Oxoglutarate + L-Valine <-> 3-Methyl-2-oxobutanoate + L-Glutamate in the cytosol. Valine transaminase (EC 2.6.1.6), encoded by WP_080065917.1 or WP_080066597.1.
- 3-Methyl-2-oxobutanoate + Acetyl-CoA + H2O -> 3-Carboxy-3-hydroxy-4-methylpentanoate + CoA + H+ in the cytosol. 2-isopropylmalate synthase (EC 2.3.3.13), encoded by WP_080064236.1 or WP_080065741.1 or WP_080066086.1 or WP_080066089.1.
- 2-Isopropylmaleate + H2O <-> 3-Carboxy-3-hydroxy-4-methylpentanoate in the cytosol. 2-isopropylmalate hydratase (EC 4.2.1.33), encoded by WP_080063040.1 and WP_080063202.1.
- H+ + 2 Pyruvate -> (S)-2-Acetolactate + CO2 in the cytosol. Acetolactate synthase (EC 2.2.1.6), encoded by WP_080063796.1 or WP_080066092.1 or (WP_080063796.1 and WP_080065389.1) or (WP_080063796.1 and WP_080066091.1).
- (R)-2,3-Dihydroxy-3-methylbutanoate + NADP+ <-> (S)-2-Acetolactate + H+ + NADPH in the cytosol. Ketol-acid reductoisomerase (2,3-dihydroxy-3-methylbutanoate) (EC 1.1.1.86), encoded by WP_080066090.1.
- (R)-2,3-Dihydroxy-3-methylbutanoate -> 3-Methyl-2-oxobutanoate + H2O in the cytosol. Dihydroxy-acid dehydratase (2,3-dihydroxy-3-methylbutanoate) (EC 4.2.1.9), encoded by WP_080063797.1.
- 3-Carboxy-2-hydroxy-4-methylpentanoate + NAD+ -> 3-Carboxy-4-methyl-2-oxopentanoate + H+ + NADH in the cytosol. 3-isopropylmalate dehydrogenase (EC 1.1.1.85), encoded by WP_080063039.1.
- 3-Carboxy-4-methyl-2-oxopentanoate + H+ -> 4-Methyl-2-oxopentanoate + CO2 in the cytosol. 2-Oxo-4-methyl-3-carboxypentanoate decarboxylation (EC 1.1.1.85), encoded by WP_080063039.1 (can also be spontaneous).
- 3-Carboxy-2-hydroxy-4-methylpentanoate <-> 2-Isopropylmaleate + H2O in the cytosol. 3-isopropylmalate dehydratase (EC 4.2.1.33), encoded by WP_080063040.1 and WP_080063202.1.